Organism: Pseudoxanthomonas spadix BD-a59, genome GCF_000233915.3 (Gammaproteobacteria); 4 of 4 orthologous groups of one pathway present.

- SerA, Phosphoglycerate dehydrogenase (COG0111; EC 1.1.1.95): DSC_RS08635 (WP_014160780.1, 412 aa)
  (2R)-3-phosphoglycerate + NAD(+) = 3-phosphooxypyruvate + NADH + H(+)
- SerC, Phosphoserine aminotransferase (COG1932; EC 2.6.1.52): DSC_RS07845 (WP_014160620.1, 361 aa)
  (1) O-phospho-L-serine + 2-oxoglutarate = 3-phosphooxypyruvate + L-glutamate. (2) 4-(phosphooxy)-L-threonine + 2-oxoglutarate = (R)-3-hydroxy-2-oxo-4-phosphooxybutanoate + L-glutamate
- SerB, Phosphoserine phosphatase (COG0560; EC 3.1.3.3): DSC_RS01280 (WP_014159299.1, 240 aa)
  (1) O-phospho-L-serine + H2O = L-serine + phosphate. (2) O-phospho-D-serine + H2O = D-serine + phosphate
- GlyA, Glycine/serine hydroxymethyltransferase (COG0112; EC 2.1.2.1): DSC_RS01710 (WP_014159385.1, 422 aa)
  (6R)-5,10-methylene-5,6,7,8-tetrahydrofolate + glycine + H2O = (6S)-5,6,7,8-tetrahydrofolate + L-serine

Pathway or system: Serine biosynthesis.
